# Protein biosynthesis > ribosome biogenesis > large ribosomal subunit (LSU) > LSU processome > pre-60S ribosomal subunit nuclear assembly > PES-BOP1-WDR12 (PeBoW) complex > component WDR12

Organism: Eucalyptus grandis
Source: MapMan bin assignment (PLAZA 5.0)

Genes assigned to this bin (1):
- LOC104419420 (ribosome biogenesis protein WDR12 homolog)

Identifier: 17.1.2.2.1.10.3
Parent bin: Protein biosynthesis > ribosome biogenesis > large ribosomal subunit (LSU) > LSU processome > pre-60S ribosomal subunit nuclear assembly > PES-BOP1-WDR12 (PeBoW) complex
